A KEGG organism pathway
Organism: Streptomyces nitrosporeus (Prokaryotes > Bacteria > Actinomycetota > Streptomyces)
Projected from a reference pathway through KEGG orthologs, so not all of it need apply to this organism.

Reaction sequence 1
Step 1: Pyruvate + Thiamin diphosphate => 2-(alpha-Hydroxyethyl)thiamine diphosphate. Pyruvate + Thiamin diphosphate <=> 2-(alpha-Hydroxyethyl)thiamine diphosphate + CO2 (R00014, EC 1.2.4.1). Catalysed by pyruvate dehydrogenase E1 component: aceE (CP967_24035), aceE (CP967_25150).
Step 2: 2-(alpha-Hydroxyethyl)thiamine diphosphate + Enzyme N6-(lipoyl)lysine <=> [Dihydrolipoyllysine-residue acetyltransferase] S-acetyldihydrolipoyllysine + Thiamin diphosphate (R03270, EC 1.2.4.1). Catalysed by pyruvate dehydrogenase E1 component: aceE.
Step 3: [Dihydrolipoyllysine-residue acetyltransferase] S-acetyldihydrolipoyllysine <=> Acetyl-CoA + Enzyme N6-(dihydrolipoyl)lysine. Acetyl-CoA + Enzyme N6-(dihydrolipoyl)lysine <=> CoA + [Dihydrolipoyllysine-residue acetyltransferase] S-acetyldihydrolipoyllysine (R02569, EC 2.3.1.12). Catalysed by pyruvate dehydrogenase E2 component (dihydrolipoyllysine-residue acetyltransferase): sucB (CP967_25160).
* Alternative to steps 1-3: Pyruvate => Acetyl-CoA. Pyruvate + CoA + NAD+ <=> Acetyl-CoA + CO2 + NADH + H+ (R00209, EC 1.2.1.104). Catalysed by pyruvate dehydrogenase E1 component: aceE; dihydrolipoyl dehydrogenase: lpdA (CP967_25165); pyruvate dehydrogenase E2 component (dihydrolipoyllysine-residue acetyltransferase): sucB. Alternatively: 2 Reduced ferredoxin + Acetyl-CoA + CO2 + 2 H+ <=> 2 Oxidized ferredoxin + Pyruvate + CoA (R01196, EC 1.2.7.11). Catalysed by 2-oxoglutarate/2-oxoacid ferredoxin oxidoreductase subunit alpha: CP967_13815; 2-oxoglutarate/2-oxoacid ferredoxin oxidoreductase subunit beta: CP967_13820.
Step 4: Enzyme N6-(dihydrolipoyl)lysine <=> Enzyme N6-(lipoyl)lysine. Enzyme N6-(dihydrolipoyl)lysine + NAD+ <=> Enzyme N6-(lipoyl)lysine + NADH + H+ (R07618, EC 1.8.1.4). Catalysed by dihydrolipoyl dehydrogenase: lpdA.

Reaction sequence 2
Step 1: Acetyl-CoA <=> Acetyl phosphate. Acetyl-CoA + Orthophosphate <=> CoA + Acetyl phosphate (R00230, EC 2.3.1.8). Catalysed by phosphate acetyltransferase: CP967_09785.
Step 2: Acetyl phosphate <=> Acetate. ATP + Acetate <=> ADP + Acetyl phosphate (R00315, EC 2.7.2.1). Catalysed by acetate kinase: CP967_09790.

Reaction sequence 3
Step 1: Phosphoenolpyruvate + CO2 => Oxaloacetate. Orthophosphate + Oxaloacetate <=> H2O + Phosphoenolpyruvate + CO2 (R00345, EC 4.1.1.31). Catalysed by phosphoenolpyruvate carboxylase: CP967_20420.
Step 2: Oxaloacetate <=> (S)-Malate. (S)-Malate + NAD+ <=> Oxaloacetate + NADH + H+ (R00342, EC 1.1.1.37). Catalysed by malate dehydrogenase: CP967_12830.

Further reactions
* Pyruvate <=> Phosphoenolpyruvate. ATP + Pyruvate + Orthophosphate <=> AMP + Phosphoenolpyruvate + Diphosphate (R00206, EC 2.7.9.1). Catalysed by pyruvate, orthophosphate dikinase: CP967_23640.
* Phosphoenolpyruvate => Pyruvate. ATP + Pyruvate <=> ADP + Phosphoenolpyruvate (R00200, EC 2.7.1.40). Catalysed by pyruvate kinase: pyk (CP967_09795), pyk (CP967_26055).
* Acetyl phosphate => Acetate. Acetyl phosphate + H2O <=> Acetate + Orthophosphate (R00317, EC 3.6.1.7). Catalysed by acylphosphatase: CP967_08875.
* Acetate <=> Acetyl adenylate. ATP + Acetate <=> Diphosphate + Acetyl adenylate (R00316, EC 6.2.1.1). Catalysed by acetyl-CoA synthetase: CP967_05000, acs (CP967_18630), CP967_24795.
* Acetyl adenylate <=> Acetyl-CoA. Acetyl adenylate + CoA <=> AMP + Acetyl-CoA (R00236, EC 6.2.1.1). Catalysed by acetyl-CoA synthetase: CP967_05000, acs, CP967_24795.
* Acetyl-CoA => Acetoacetyl-CoA. 2 Acetyl-CoA <=> CoA + Acetoacetyl-CoA (R00238, EC 2.3.1.16, 2.3.1.9). Catalysed by acetyl-CoA C-acetyltransferase: CP967_01610, CP967_02405, CP967_03120, CP967_03255, CP967_05320, CP967_09915, CP967_19850, CP967_20715.
* Acetyl-CoA => (R)-2-Hydroxybutane-1,2,4-tricarboxylate. Acetyl-CoA + H2O + 2-Oxoglutarate <=> (R)-2-Hydroxybutane-1,2,4-tricarboxylate + CoA (R00271, EC 2.3.3.14). Catalysed by homocitrate synthase NifV: CP967_01820, CP967_15215.
* Acetyl-CoA => (S)-Malate. (S)-Malate + CoA <=> Acetyl-CoA + H2O + Glyoxylate (R00472, EC 2.3.3.9). Catalysed by malate synthase: CP967_04825.
* (S)-Malate <=> Pyruvate. (S)-Malate + NAD+ <=> Pyruvate + CO2 + NADH + H+ (R00214, EC 1.1.1.38). Catalysed by malate dehydrogenase (oxaloacetate-decarboxylating): CP967_10615, CP967_21505.
* Pyruvate => Oxaloacetate. ATP + Pyruvate + HCO3- <=> ADP + Orthophosphate + Oxaloacetate (R00344, EC 6.4.1.1). Catalysed by pyruvate carboxylase: CP967_06930.
* Pyruvate => Acetate. Pyruvate + Ubiquinone + H2O <=> Acetate + Ubiquinol + CO2 (R03145, EC 1.2.5.1). Catalysed by pyruvate dehydrogenase (quinone): CP967_01575, CP967_05165.
* Acetyl-CoA => Malonyl-CoA. ATP + Acetyl-CoA + HCO3- <=> ADP + Orthophosphate + Malonyl-CoA (R00742, EC 6.4.1.2). Catalysed by acetyl-CoA/propionyl-CoA/long-chain acyl-CoA carboxylase, biotin carboxylase, biotin carboxyl carrier protein: CP967_12225.
* Acetyl-CoA => alpha-Isopropylmalate. alpha-Isopropylmalate + CoA <=> Acetyl-CoA + 3-Methyl-2-oxobutanoic acid + H2O (R01213, EC 2.3.3.13). Catalysed by 2-isopropylmalate synthase: CP967_09270, CP967_10335, CP967_17225, leuA (CP967_22790), leuA (CP967_23585).
* (R)-Lactate => Pyruvate. (R)-Lactate + Acceptor <=> Pyruvate + Reduced acceptor (R00297, EC 1.1.99.6). Catalysed by D-lactate dehydrogenase: CP967_30495.
* (R)-Lactate <=> Pyruvate. (R)-Lactate + NAD+ <=> Pyruvate + NADH + H+ (R00704, EC 1.1.1.28). Catalysed by D-lactate dehydrogenase: CP967_25450.
* Phosphoenolpyruvate => Pyruvate. Nucleoside triphosphate + Pyruvate <=> NDP + Phosphoenolpyruvate (R02320, EC 2.7.1.40). Catalysed by pyruvate kinase: pyk.
* Oxaloacetate <=> Phosphoenolpyruvate. GTP + Oxaloacetate <=> GDP + Phosphoenolpyruvate + CO2 (R00431, EC 4.1.1.32). Catalysed by phosphoenolpyruvate carboxykinase (GTP): CP967_11975.
* Oxaloacetate <=> Phosphoenolpyruvate. ITP + Oxaloacetate <=> IDP + Phosphoenolpyruvate + CO2 (R00726, EC 4.1.1.32). Catalysed by phosphoenolpyruvate carboxykinase (GTP): CP967_11975.
* (S)-Malate <=> Fumarate. (S)-Malate <=> Fumarate + H2O (R01082, EC 4.2.1.2). Catalysed by fumarate hydratase, class I: CP967_11640; fumarate hydratase, class II: CP967_11645.
* Acetaldehyde <=> Acetyl-CoA. Acetaldehyde + CoA + NAD+ <=> Acetyl-CoA + NADH + H+ (R00228, EC 1.2.1.10). Catalysed by acetaldehyde dehydrogenase: CP967_03295, CP967_06130.
* Acetaldehyde <=> Acetate. Acetaldehyde + NAD+ + H2O <=> Acetate + NADH + H+ (R00710, EC 1.2.1.3). Catalysed by aldehyde dehydrogenase (NAD+): CP967_27780, CP967_29125, CP967_12270, CP967_18910, CP967_19770.
* Acetaldehyde <=> Acetate. Acetaldehyde + NADP+ + H2O <=> Acetate + NADPH + H+ (R00711, EC 1.2.1.-). Catalysed by aldehyde dehydrogenase: CP967_03530.
* Ethanol <=> Acetaldehyde. Ethanol + NAD+ <=> Acetaldehyde + NADH + H+ (R00754, EC 1.1.1.1). Catalysed by S-(hydroxymethyl)glutathione dehydrogenase / alcohol dehydrogenase: CP967_27785; alcohol dehydrogenase, propanol-preferring: CP967_01375, adhP (CP967_12115).
* (R)-S-Lactoylglutathione => (R)-Lactate. (R)-S-Lactoylglutathione + H2O <=> Glutathione + (R)-Lactate (R01736, EC 3.1.2.6). Catalysed by hydroxyacylglutathione hydrolase: CP967_28915, CP967_32920, CP967_33770, CP967_33780.

This pathway is Pyruvate metabolism - Streptomyces nitrosporeus.
KEGG pathway snk00620
Class: Metabolism > Carbohydrate metabolism

Modules complete in this genome
* Phosphate acetyltransferase-acetate kinase pathway, acetyl-CoA => acetate (M00579)
* CAM (Crassulacean acid metabolism), dark (M00168)
* Pyruvate oxidation, pyruvate => acetyl-CoA (M00307)
